Acetyl-CoA biosynthesis in Cytobacillus dafuensis

Class: Metabolic intermediate biosynthesis. Proteins placed by automatic annotation (unreviewed entries).

Sub-pathway: acetyl-CoA from acetate
Step 1 of 2: acetate kinase (EC 2.7.2.1). Genes: ackA (FSZ17_17605, A0A5B8Z6Y9)
  acetate + ATP = acetyl phosphate + ADP [RHEA:11352]
